Spermidine biosynthesis in Cystobacter ferrugineus

Class: Amine and polyamine biosynthesis. Proteins placed by automatic annotation (unreviewed entries).

Sub-pathway: spermidine from putrescine
Step 1 of 1: spermidine synthase (EC 2.5.1.16). Genes: speE (BON30_45140, A0A1L9AVX4), speE (BON30_29390, A0A1L9B560)
  S-adenosyl 3-(methylsulfanyl)propylamine + putrescine = S-methyl-5'-thioadenosine + spermidine + H(+) [RHEA:12721]
